L-proline biosynthesis in Clostridium botulinum A str. Hall

Class: Amino-acid biosynthesis. Proteins placed by automatic annotation (unreviewed entries).

Sub-pathway: L-proline from L-glutamate 5-semialdehyde
Step 1 of 1: pyrroline-5-carboxylate reductase (EC 1.5.1.2). Genes: proC (CBO3182, A5I6R1)
  L-proline + NAD(+) = (S)-1-pyrroline-5-carboxylate + NADH + 2 H(+) [RHEA:14105]
  L-proline + NADP(+) = (S)-1-pyrroline-5-carboxylate + NADPH + 2 H(+) [RHEA:14109]
